Heme O biosynthesis in Deinococcus budaensis

Class: Porphyrin-containing compound metabolism. Proteins placed by automatic annotation (unreviewed entries).

Sub-pathway: heme O from protoheme
Step 1 of 1: heme o synthase (EC 2.5.1.141). Genes: ctaB (HNQ09_001279, A0A7W8GEF3)
  heme b + (2E,6E)-farnesyl diphosphate + H2O = Fe(II)-heme o + diphosphate [RHEA:28070]
